# Protein homeostasis > ubiquitin-proteasome system > ubiquitin-fold protein conjugation > ubiquitin conjugation (ubiquitylation) > ubiquitin-ligase E3 activities > RBR-type E3 ligase activities > E3 ubiquitin ligase (RBR-Ariadne)

Organism: Oryza sativa Kitaake
Source: MapMan bin assignment (PLAZA 5.0)

Genes assigned to this bin (9):
OsKitaake09g197000 OsKitaake09g163000 OsKitaake04g180500 OsKitaake03g262200 OsKitaake09g196900 OsKitaake03g100900 OsKitaake03g262300 OsKitaake03g262000 OsKitaake08g233700

Identifier: 19.2.2.1.4.4.1
Parent bin: Protein homeostasis > ubiquitin-proteasome system > ubiquitin-fold protein conjugation > ubiquitin conjugation (ubiquitylation) > ubiquitin-ligase E3 activities > RBR-type E3 ligase activities
